Organism: Utricularia gibba
Source: MapMan bin assignment (PLAZA 5.0)

Genes assigned to this bin (1):
- unitig_748.g8015

MapMan bin: DNA damage response > homologous recombination repair (HR) > BRCC DNA-damage response complex > component NBA1
Identifier: 14.3.2.5
Parent bin: DNA damage response > homologous recombination repair (HR) > BRCC DNA-damage response complex
